Rps24l7
Organism: Rattus norvegicus (translated from human by orthology)
Identifier: D4ACJ1

Regulation collected from pathway and interaction resources:
A6HJQ8 acts on Rps24l7 [PhosphoPoint, SPIKE; PMID 14743216, 17145710]
Signalling regulators without a cited paper, each activates Rps24l7: A0A8I6G5P0, Eif1, Eif1-ps8, Eif1a, Eif1ax, Eif5, Eif5b, Eif6, Rps6kb1 [Wang]
Foxp3 regulates transcription of Rps24l7 [HTRIdb; PMID 20554955]
Binding partners, no direction known: A0A8I5ZX29 [HINT, Wang; PMID 28723557]; A0A8I6AKK1 [HINT, Wang; PMID 28723557]; Rpl19 [HINT, Wang; PMID 33961781, 35271311]; Rps12l1 [HINT, Wang; PMID 28723557]; Rps12l12 [HINT, Wang; PMID 28723557]; Rps16 [HINT, Wang; PMID 33961781, 35271311]; Rps27a [HINT, Wang; PMID 28723557]; Rps4x [HINT, Wang; PMID 23636399, 25901680, 26155016, 27665925, 28723557, 28732596, 29143818, 29401259, 29875412, 31080011, 31160784, 32268098, 32680882, 32687489, 32744497, 32883864, 32908316, 32995777, 33009412, 33208940, 33289941, 33908345, 34516797, 35489072, 35732735, 36259929, 36302773, 36321656, 36951107, 37020024, 37733586, 37802027, 37992713, 38227611, 38287194, 38641729]; Rps6 [HINT, Wang; PMID 23636399, 25901680, 25957688, 26155016, 27665925, 28723557, 28732596, 29143818, 29401259, 29875412, 31080011, 31160784, 32268098, 32680882, 32687489, 32744497, 32883864, 32908316, 32995777, 33009412, 33208940, 33289941, 33908345, 33961781, 34516797, 35489072, 35732735, 36259929, 36302773, 36321656, 36951107, 37020024, 37733586, 37802027, 37992713, 38227611, 38287194, 38641729]; Rps9 [HINT, Wang; PMID 23636399, 25901680, 25957688, 26155016, 27665925, 28723557, 28732596, 29143818, 29401259, 29875412, 31080011, 31160784, 32268098, 32680882, 32687489, 32744497, 32883864, 32908316, 32995777, 33009412, 33208940, 33289941, 33908345, 33961781, 34516797, 35489072, 35732735, 36259929, 36321656, 36951107, 37020024, 37733586, 37802027, 37992713, 38227611, 38287194, 38641729]